Organism: Porphyromonas gingivalis W83. Proteins placed by automatic annotation (unreviewed entries).

Sub-pathway: 2-amino-4-hydroxy-6-hydroxymethyl-7,8-dihydropteridine diphosphate from 7,8-dihydroneopterin triphosphate
Step 3 of 4: dihydroneopterin aldolase (EC 4.1.2.25). Genes: folB (PG_2091, Q7MT88)
  7,8-dihydroneopterin = 6-hydroxymethyl-7,8-dihydropterin + glycolaldehyde [RHEA:10540]

Sub-pathway: 5,6,7,8-tetrahydrofolate from 7,8-dihydrofolate
Step 1 of 1: dihydrofolate reductase (EC 1.5.1.3). Genes: folA (PG_2061, Q7MTB4)
  (6S)-5,6,7,8-tetrahydrofolate + NADP(+) = 7,8-dihydrofolate + NADPH + H(+) [RHEA:15009]

Not placed at a step:
Other members. Genes: PG_0886 (Q7MVY4)

Pathway: tetrahydrofolate biosynthesis (cofactor biosynthesis) in Porphyromonas gingivalis W83.
